Acetyl-CoA biosynthesis in Nonomuraea montanisoli

Class: Metabolic intermediate biosynthesis. Proteins placed by automatic annotation (unreviewed entries).

Sub-pathway: acetyl-CoA from acetate
Step 1 of 2: acetate kinase (EC 2.7.2.1). Genes: ackA (HTZ77_44655, A0A7Y6IIS9), ackA (HTZ77_23050, A0A7Y6M410)
  acetate + ATP = acetyl phosphate + ADP [RHEA:11352]
Step 2 of 2: phosphate acetyltransferase (EC 2.3.1.8). Genes: pta (HTZ77_44660, A0A7Y6IHU2)
  acetyl-CoA + phosphate = acetyl phosphate + CoA [RHEA:19521]
